Gut microbiome atlas model msp_1227c: Exchange and demand reactions
Organism: Libanicoccus massiliensis (metagenomic species pangenome msp_1227c)
127 reactions.

Boundary reactions, boundary, both ways: Cl-; Cu2+; Mg; Ca2+; H2O; Fe2+; fe3; L-Alanine; L-Arginine; L-Asparagine; L-Aspartate; L-Cysteine; L-Glutamate; L-Glutamine; L-Histidine; L-Isoleucine; L-Leucine; L-Lysine; L-Methionine; L-Phenylalanine; L-Threonine; L-Tryptophan; L-Tyrosine; L-Valine; Glycine; L-Proline; Mn2+; Co2+; Folate; H+; Zn2+; L-Serine.

Boundary reactions, boundary, closed by default: Sulfate; NH3; O2; H2S; Amylotriose; BIOT; Cytidine; Cytosine; D-Alanine; Deoxyguanosine; Deoxyinosine; Deoxyuridine; D-Serine; Glycerol; GSH; Guanine; Homocysteine; L-Inositol; Ornithine; PPi; XAN; (R)-3-Hydroxybutanoate; 5'-Deoxyadenosine; Citrate; Cys-Gly; Dulcose; Maltohexaose; Methanol; N-Acetyl-D-glucosamine; PM; Putrescine; Salicin; Spermidine; Taurine; Thiamin; TRHL; Ursin; Adenine; Nicotinamide; 4-Hydroxybenzoate; D-Glutamate; N-Acetyl-D-mannosamine; Siroheme; Menaquinone 7; 2-Demethylmenaquinone 8; Menaquinone 8; Ubiquinone-8; ABEE; Neu5Ac; Nicotinamide ribonucleotide; 1,2-Diacyl-sn-glycerol dioctadecanoyl; L-Fucose; Amylose; Melitose; H2O2; Sulfite.

Boundary reactions, boundary, leaves the system: Biomass; Butyrate; D-Lactate; Ethanol; Formate; L-Lactate; Propionate; CO2; Acetate; Succinate; Acetaldehyde; Acetoacetate; Formaldehyde; Fumarate; indol; Isovaleric acid.

Boundary reactions, boundary, enters the system: Phosphate; D-Glucose; Adenosine; AMP; Deoxyadenosine; D-Ribose; Heme; HYXN; Inosine; Maltose; Niacin; Pyridoxal; Riboflavin; Sucrose; Thyminose; Uracil; Uridine; PAN; D-Fructose; D-Mannose; beta D-Galactose; Starch; Melibiose.